Pathway: Folate transport and metabolism - Actinomyces weissii
KEGG pathway awe04981
Organism: Actinomyces weissii (Prokaryotes > Bacteria > Actinomycetota > Actinomyces)
Genes are placed on KEGG's reference pathway by orthology. The organism may not use every step.
Class: Organismal Systems > Digestive system

Genes:
- JG540_09045: 5-formyltetrahydrofolate cyclo-ligase [K01934; EC 6.3.3.2]
- JG540_03295: dihydrofolate reductase [K00287; EC 1.5.1.3]
- JG540_03050: serine hydroxymethyltransferase [K00600; EC 2.1.2.1]
- JG540_03300: thymidylate synthase [K00560; EC 2.1.1.45]
